Fluorobenzoate degradation in Desulfobulbus oralis
Subsystem of 1986146.3 (emmamglass/ProbioticsAndWomensHealth), a genome-scale metabolic model of Desulfobulbus oralis. It holds 8 reactions and 3 genes.
The model file names no subsystems; reactions are grouped by the subsystem or pathway that their identifiers have in BiGG, VMH, KEGG or MetaCyc, so a group may be only a fragment of its pathway.
Gene identifiers with a prefix, such as lgl:AO203_08880, appear to be sequence matches in KEGG and can belong to other species.

1. 5-fluoromuconolactone lactonohydrolase, EC 3.1.1.45
   5-Fluoromuconolactone + H2O <=> F- + 2 H+ + Maleylacetate  (cytosol)
   Genes: lgl:AO203_08880

2. 4-fluoromuconolactone lactonohydrolase, EC 3.1.1.45
   4-Fluoromuconolactone + H2O <=> 2 H+ + F- + Maleylacetate  (cytosol)
   Genes: lgl:AO203_08880

3. 4-fluorobenzoate,NADH:oxygen oxidoreductase (1,2-hydroxylating), EC 1.14.12.10
   4-Fluorobenzoate + NADH + O2 + H+ <=> 4-Fluorocyclohexadiene-cis,cis-1,2-diol-1-carboxylate + NAD  (cytosol)
   Genes: bpar:BN117_0685

4. 2-fluorobenzoate,NADH:oxygen oxidoreductase (1,2-hydroxylating), EC 1.14.12.10
   2-Fluorobenzoate + NADH + O2 + H+ <=> 2-Fluorocyclohexadiene-cis,cis-1,2-diol-1-carboxylate + NAD  (cytosol)
   Genes: bpar:BN117_0685

5. 3-fluorobenzoate,NADH:oxygen oxidoreductase (1,2-hydroxylating), EC 1.14.12.10
   3-Fluorobenzoate + NADH + O2 + H+ <=> 3-Fluorocyclohexadiene-cis,cis-1,2-diol-1-carboxylate + NAD  (cytosol)
   Genes: bpar:BN117_0685

6. 2-fluorobenzoate,NADH:oxygen oxidoreductase (1,2-hydroxylating), EC 1.14.12.10
   NADH + O2 + H+ + 2-Fluorobenzoate <=> 6-Fluorocyclohexadiene-cis,cis-1,2-diol-1-carboxylate + NAD  (cytosol)
   Genes: bpar:BN117_0685

7. 3-fluorobenzoate,NADH:oxygen oxidoreductase (1,2-hydroxylating), EC 1.14.12.10
   NADH + O2 + H+ + 3-Fluorobenzoate <=> 5-Fluorocyclohexadiene-cis,cis-1,2-diol-1-carboxylate + NAD  (cytosol)
   Genes: bpar:BN117_0685

8. 3,5-dibromo-4-hydroxybenzamide hydro-lyase (nitrile-forming), EC 4.2.1.84
   Bromoxynil + H2O <=> 3,5-Dibromo-4-hydroxybenzamide  (cytosol)
   Genes: dcb:C3Y92_06015

Genes: lgl:AO203_08880, bpar:BN117_0685, dcb:C3Y92_06015